MapMan bin: Chromatin organisation > nucleosome remodeling > other chromatin remodeling activities > Rad5/16-like group > chromatin remodeling factor (Ris1)
Species: Asparagus officinalis
Database: MapMan bin assignment (PLAZA 5.0)
Identifier: 12.4.8.3.3
Parent bin: Chromatin organisation > nucleosome remodeling > other chromatin remodeling activities > Rad5/16-like group

Genes assigned to this bin (2):
- evm.TU.AsparagusV1_03.2207.V1.1
- evm.TU.AsparagusV1_09.1106.V1.1
